# Cc02_g39990 targets

Organism: Coffea canephora
Source: PlantRegMap
Method: promoter scan with the factor's binding motif, no further support

Genes with the motif in their promoter (453):
Cc00_g00820, Cc00_g01980, Cc00_g03500, Cc00_g04060, Cc00_g04290, Cc00_g04440, Cc00_g05220, Cc00_g05780, Cc00_g07460, Cc00_g07840, Cc00_g08750, Cc00_g09420, Cc00_g11170, Cc00_g11800, Cc00_g11870, Cc00_g12020, Cc00_g12170, Cc00_g12180, Cc00_g12340, Cc00_g14940, Cc00_g15390, Cc00_g15970, Cc00_g16180, Cc00_g16190, Cc00_g16360,
Cc00_g16800, Cc00_g18320, Cc00_g18760, Cc00_g19940, Cc00_g21000, Cc00_g21130, Cc00_g24000, Cc00_g24530, Cc00_g24600, Cc00_g25180, Cc00_g26250, Cc00_g27800, Cc00_g28860, Cc00_g30770, Cc00_g31390, Cc00_g32690, Cc01_g00200, Cc01_g00300, Cc01_g00880, Cc01_g00890, Cc01_g01010, Cc01_g01620, Cc01_g01780, Cc01_g01920, Cc01_g02120,
Cc01_g02470, Cc01_g02560, Cc01_g04440, Cc01_g05400, Cc01_g05510, Cc01_g06110, Cc01_g06120, Cc01_g06160, Cc01_g07360, Cc01_g07580, Cc01_g08650, Cc01_g08810, Cc01_g09530, Cc01_g10110, Cc01_g10350, Cc01_g10810, Cc01_g13130, Cc01_g13250, Cc01_g13460, Cc01_g13500, Cc01_g13510, Cc01_g13730, Cc01_g14200, Cc01_g14560, Cc01_g14660,
Cc01_g14950, Cc01_g15200, Cc01_g15240, Cc01_g15400, Cc01_g15480, Cc01_g15570, Cc01_g17050, Cc01_g17220, Cc01_g17510, Cc01_g18170, Cc01_g18330, Cc01_g18360, Cc01_g19000, Cc01_g19470, Cc01_g20970, Cc01_g21070, Cc01_g21190, Cc01_g21260, Cc02_g00270, Cc02_g00710, Cc02_g00820, Cc02_g01470, Cc02_g01740, Cc02_g01850, Cc02_g02310,
Cc02_g03180, Cc02_g03830, Cc02_g04030, Cc02_g05260, Cc02_g05950, Cc02_g06400, Cc02_g08040, Cc02_g08160, Cc02_g08240, Cc02_g08540, Cc02_g09610, Cc02_g10290, Cc02_g10410, Cc02_g10430, Cc02_g11370, Cc02_g11940, Cc02_g12720, Cc02_g13020, Cc02_g13260, Cc02_g14270, Cc02_g14630, Cc02_g14820, Cc02_g15380, Cc02_g16200, Cc02_g16280,
Cc02_g16690, Cc02_g17430, Cc02_g17690, Cc02_g17900, Cc02_g18290, Cc02_g18370, Cc02_g18840, Cc02_g19320, Cc02_g19340, Cc02_g19560, Cc02_g19600, Cc02_g19850, Cc02_g20840, Cc02_g21030, Cc02_g21120, Cc02_g21660, Cc02_g22580, Cc02_g27120, Cc02_g27160, Cc02_g27440, Cc02_g27680, Cc02_g28230, Cc02_g29120, Cc02_g30490, Cc02_g31780,
Cc02_g32390, Cc02_g32460, Cc02_g32910, Cc02_g33690, Cc02_g34680, Cc02_g36740, Cc02_g37510, Cc02_g37690, Cc03_g00710, Cc03_g00730, Cc03_g00820, Cc03_g01310, Cc03_g01570, Cc03_g01660, Cc03_g02010, Cc03_g02070, Cc03_g02150, Cc03_g03390, Cc03_g03660, Cc03_g04230, Cc03_g04480, Cc03_g04850, Cc03_g05990, Cc03_g07110, Cc03_g08120,
Cc03_g08150, Cc03_g08160, Cc03_g08330, Cc03_g08360, Cc03_g08370, Cc03_g09150, Cc03_g09710, Cc03_g10300, Cc03_g11220, Cc03_g11330, Cc03_g12300, Cc03_g12690, Cc03_g12740, Cc03_g12840, Cc03_g12860, Cc03_g14620, Cc03_g14930, Cc03_g16190, Cc04_g00070, Cc04_g00640, Cc04_g00920, Cc04_g02200, Cc04_g02490, Cc04_g02530, Cc04_g02590,
Cc04_g03610, Cc04_g04010, Cc04_g04800, Cc04_g06350, Cc04_g09040, Cc04_g09130, Cc04_g10020, Cc04_g10130, Cc04_g11480, Cc04_g12250, Cc04_g13410, Cc04_g14150, Cc04_g14920, Cc04_g16050, Cc04_g16330, Cc05_g00110, Cc05_g00320, Cc05_g00650, Cc05_g01300, Cc05_g02460, Cc05_g03070, Cc05_g03240, Cc05_g03550, Cc05_g04300, Cc05_g05180,
Cc05_g06390, Cc05_g07120, Cc05_g07310, Cc05_g07440, Cc05_g08050, Cc05_g09100, Cc05_g10140, Cc05_g10850, Cc05_g11120, Cc05_g11290, Cc05_g11490, Cc05_g12150, Cc05_g12390, Cc05_g12950, Cc05_g13680, Cc05_g14480, Cc05_g15420, Cc05_g15560, Cc05_g15740, Cc05_g15800, Cc05_g15910, Cc06_g00110, Cc06_g00180, Cc06_g00950, Cc06_g01460,
Cc06_g02190, Cc06_g03720, Cc06_g03850, Cc06_g04000, Cc06_g04220, Cc06_g07310, Cc06_g08390, Cc06_g08540, Cc06_g09080, Cc06_g09510, Cc06_g09620, Cc06_g09660, Cc06_g09800, Cc06_g10420, Cc06_g10780, Cc06_g11040, Cc06_g11070, Cc06_g11130, Cc06_g11590, Cc06_g12380, Cc06_g12840, Cc06_g13740, Cc06_g14460, Cc06_g14680, Cc06_g14730,
Cc06_g15060, Cc06_g15070, Cc06_g15440, Cc06_g15610, Cc06_g16370, Cc06_g17420, Cc06_g17720, Cc06_g17760, Cc06_g17990, Cc06_g18130, Cc06_g18200, Cc06_g18580, Cc06_g18610, Cc06_g19030, Cc06_g19320, Cc06_g19400, Cc06_g19480, Cc06_g19490, Cc06_g19670, Cc06_g20050, Cc06_g20770, Cc06_g21060, Cc06_g21640, Cc06_g21820, Cc06_g23440,
Cc06_g23820, Cc07_g01210, Cc07_g01540, Cc07_g01750, Cc07_g02000, Cc07_g02110, Cc07_g02170, Cc07_g02330, Cc07_g03000, Cc07_g04180, Cc07_g04240, Cc07_g05880, Cc07_g06400, Cc07_g06570, Cc07_g06830, Cc07_g06920, Cc07_g07480, Cc07_g09000, Cc07_g10230, Cc07_g11130, Cc07_g11860, Cc07_g12220, Cc07_g12520, Cc07_g12640, Cc07_g12820,
Cc07_g12830, Cc07_g12910, Cc07_g13340, Cc07_g13990, Cc07_g14360, Cc07_g14600, Cc07_g14690, Cc07_g14730, Cc07_g14980, Cc07_g15020, Cc07_g15340, Cc07_g15900, Cc07_g16500, Cc07_g16960, Cc07_g17250, Cc07_g17580, Cc07_g18990, Cc07_g19470, Cc07_g19550, Cc07_g19850, Cc07_g20600, Cc08_g00020, Cc08_g00700, Cc08_g00790, Cc08_g01540,
Cc08_g03100, Cc08_g04470, Cc08_g05030, Cc08_g05050, Cc08_g05080, Cc08_g05510, Cc08_g05600, Cc08_g05810, Cc08_g06340, Cc08_g06590, Cc08_g07280, Cc08_g08600, Cc08_g09220, Cc08_g09890, Cc08_g10230, Cc08_g10530, Cc08_g11160, Cc08_g11250, Cc08_g11460, Cc08_g11780, Cc08_g12220, Cc08_g12630, Cc08_g12810, Cc08_g13140, Cc08_g13300,
Cc08_g14950, Cc08_g15310, Cc08_g15870, Cc09_g00030, Cc09_g00140, Cc09_g00600, Cc09_g00910, Cc09_g01090, Cc09_g02960, Cc09_g03360, Cc09_g04220, Cc09_g05860, Cc09_g06600, Cc09_g06780, Cc09_g08670, Cc09_g08710, Cc09_g09030, Cc09_g10600, Cc10_g00180, Cc10_g01280, Cc10_g02020, Cc10_g02530, Cc10_g02660, Cc10_g02780, Cc10_g03440,
Cc10_g03890, Cc10_g04110, Cc10_g04960, Cc10_g05060, Cc10_g06140, Cc10_g08020, Cc10_g08280, Cc10_g09600, Cc10_g10580, Cc10_g11420, Cc10_g11450, Cc10_g11470, Cc10_g11500, Cc10_g11670, Cc10_g12080, Cc10_g12300, Cc10_g12450, Cc10_g12460, Cc10_g12630, Cc10_g13140, Cc10_g14940, Cc10_g15000, Cc10_g15270, Cc10_g15840, Cc11_g01760,
Cc11_g02470, Cc11_g04820, Cc11_g05060, Cc11_g05180, Cc11_g06450, Cc11_g06550, Cc11_g07310, Cc11_g07950, Cc11_g08740, Cc11_g09720, Cc11_g09920, Cc11_g10620, Cc11_g11280, Cc11_g12150, Cc11_g12220, Cc11_g12450, Cc11_g12580, Cc11_g12630, Cc11_g12990, Cc11_g13670, Cc11_g14280, Cc11_g14470, Cc11_g15010, Cc11_g16160, Cc11_g16290,
Cc11_g17000, Cc11_g17300, Cc11_g17460
